Urea degradation in Parageobacillus caldoxylosilyticus NBRC 107762

Class: Nitrogen metabolism. Proteins placed by automatic annotation (unreviewed entries).

Sub-pathway: CO(2) and NH(3) from urea (urease route)
Step 1 of 1: urease (EC 3.5.1.5). Genes: ureA (GCA01S_072_00010, A0A023DJP0), ureC (GCA01S_072_00020, A0A023DJP1), ureC (GCA01S_072_00030, A0A023DKE4)
  urea + 2 H2O + H(+) = hydrogencarbonate + 2 NH4(+) [RHEA:20557]
